L-tyrosine biosynthesis in Candidatus Syntrophocurvum alkaliphilum

Class: Amino-acid biosynthesis. Proteins placed by automatic annotation (unreviewed entries).

Sub-pathway: (4-hydroxyphenyl)pyruvate from prephenate (NAD(+) route)
Step 1 of 1: prephenate dehydrogenase (EC 1.3.1.12). Genes: SYNTR_1268 (A0A6I6DKQ9)
  prephenate + NAD(+) = 3-(4-hydroxyphenyl)pyruvate + CO2 + NADH [RHEA:13869]
